GMP biosynthesis in Thermohalobaculum xanthum

Class: Purine metabolism. Proteins placed by automatic annotation (unreviewed entries).

Sub-pathway: GMP from XMP (L-Gln route)
Step 1 of 1: GMP synthase (glutamine-hydrolyzing) (EC 6.3.5.2). Genes: guaA (H0I76_04075, A0A8J7SAI9)
  XMP + L-glutamine + ATP + H2O = GMP + L-glutamate + AMP + diphosphate + 2 H(+) [RHEA:11680]
